MapMan bin: Photosynthesis > calvin cycle
Species: Chenopodium quinoa
Database: MapMan bin assignment (PLAZA 5.0)
Identifier: 1.2
Parent bin: Photosynthesis
Child terms with annotated genes: Photosynthesis > calvin cycle > ribulose-1,5-bisphosphat carboxylase/oxygenase (RuBisCo) activity (43); Photosynthesis > calvin cycle > phosphopentose epimerase (2); Photosynthesis > calvin cycle > phosphoribulokinase (2); Photosynthesis > calvin cycle > NADPH-dependent malate dehydrogenase (2); Photosynthesis > calvin cycle > phosphoglycerate kinase (1); Photosynthesis > calvin cycle > glyceraldehyde 3-phosphate dehydrogenase (3); Photosynthesis > calvin cycle > fructose 1,6-bisphosphate aldolase (6); Photosynthesis > calvin cycle > fructose-1,6-bisphosphatase (2); Photosynthesis > calvin cycle > transketolase (4); Photosynthesis > calvin cycle > sedoheptulose-1,7-bisphosphatase (2)

Photosynthesis > calvin cycle > ribulose-1,5-bisphosphat carboxylase/oxygenase (RuBisCo) activity (43):
AUR62000123, AUR62004874, AUR62010338, AUR62011130, AUR62012129, AUR62012751, AUR62019304, AUR62022174, AUR62034147, AUR62037607, AUR62038312, AUR62042566, LOC110687880, LOC110687897, LOC110699166, LOC110699600, LOC110700721, LOC110702678, LOC110705220, LOC110706360, LOC110711800, LOC110712993, LOC110715011, LOC110715747, LOC110720402,
LOC110720403, LOC110720405, LOC110720464, LOC110721577, LOC110721810, LOC110722310, LOC110724575, LOC110725642, LOC110726810, LOC110726829, LOC110727170, LOC110728202, LOC110728204, LOC110728206, LOC110729844, LOC110730940, LOC110731300, LOC110735075

Photosynthesis > calvin cycle > phosphopentose epimerase (2):
LOC110700624, LOC110726421

Photosynthesis > calvin cycle > phosphoribulokinase (2):
- LOC110730081 (phosphoribulokinase, chloroplastic)
- LOC110732642 (phosphoribulokinase, chloroplastic-like)

Photosynthesis > calvin cycle > NADPH-dependent malate dehydrogenase (2):
AUR62041538 LOC110726180

Photosynthesis > calvin cycle > phosphoglycerate kinase (1):
- LOC110690292 (phosphoglycerate kinase, chloroplastic-like)

Photosynthesis > calvin cycle > glyceraldehyde 3-phosphate dehydrogenase (3):
AUR62037544, AUR62042589, LOC110700727

Photosynthesis > calvin cycle > fructose 1,6-bisphosphate aldolase (6):
LOC110729347, LOC110701331, AUR62010395, AUR62028580, LOC110705177, LOC110736667

Photosynthesis > calvin cycle > fructose-1,6-bisphosphatase (2):
AUR62025783, LOC110716244

Photosynthesis > calvin cycle > transketolase (4):
- LOC110738065 (transketolase, chloroplastic-like)
- AUR62016117
- AUR62013651
- LOC110714594 (transketolase, chloroplastic-like)

Photosynthesis > calvin cycle > sedoheptulose-1,7-bisphosphatase (2):
- AUR62012202
- LOC110699228 (sedoheptulose-1,7-bisphosphatase, chloroplastic-like)
